Glutathione metabolism in Pseudomonas putida DLL E4
Subsystem of AGORA2 Pseudomonas putida DLL E4, a genome-scale metabolic model of Pseudomonas putida DLL E4, version 2.01. It holds 8 reactions and 13 genes.
Reactions are grouped by the subsystem they have in other AGORA2 strains.

1. (5-Glutamyl)-peptide:amino-acid 5-glutamyltransferase (5GLUP5T1), EC 2.3.2.2
   L-3-Cyanoalanine + L-glutamate + H+ ⇌ gamma-Glutamyl-beta-cyanoalanine + H2O  (cytoplasm)
   Genes: Pseudomonas_putida_DLL_E4__.RAST.CDS.3465 or Pseudomonas_putida_DLL_E4__.RAST.CDS.5151

2. (5-Glutamyl)-peptide:amino-acid 5-glutamyltransferase (5GLUP5T2), EC 2.3.2.2
   L-3-Cyanoalanine + L-glutamate + 2 H+ → gamma-Glutamyl-3-aminopropiononitrile + CO2 + H2O  (cytoplasm)
   Genes: Pseudomonas_putida_DLL_E4__.RAST.CDS.3465 or Pseudomonas_putida_DLL_E4__.RAST.CDS.5151

3. Alanyl Aminopeptidase (Cys-Gly) (AMPTASECG), EC 3.4.11.1, 3.4.11.2, 3.4.11.23, 3.4.13.-, 3.4.13.18
   L-cysteinylglycine + H2O → L-cysteine + Glycine  (cytoplasm)
   Genes: Pseudomonas_putida_DLL_E4__.RAST.CDS.1532 or Pseudomonas_putida_DLL_E4__.RAST.CDS.1327 or Pseudomonas_putida_DLL_E4__.RAST.CDS.1182 or Pseudomonas_putida_DLL_E4__.RAST.CDS.1714 or Pseudomonas_putida_DLL_E4__.RAST.CDS.1007 or Pseudomonas_putida_DLL_E4__.RAST.CDS.1981

4. Gamma-Glutamylcysteine Synthetase (GLUCYS), EC 6.3.2.2
   ATP + L-cysteine + L-glutamate → ADP + gamma-L-Glutamyl-L-cysteine + H+ + phosphate  (cytoplasm)
   Genes: Pseudomonas_putida_DLL_E4__.RAST.CDS.245

5. Glutathione Synthetase (GTHS), EC 6.3.2.3
   ATP + gamma-L-Glutamyl-L-cysteine + Glycine → ADP + Reduced glutathione + H+ + phosphate  (cytoplasm)
   Genes: Pseudomonas_putida_DLL_E4__.RAST.CDS.5509

6. Glutathione Peroxidase (GTHP), EC 1.11.1.9
   2 Reduced glutathione + Hydrogen peroxide → Oxidized glutathione + 2 H2O  (cytoplasm)
   Genes: Pseudomonas_putida_DLL_E4__.RAST.CDS.1696 or Pseudomonas_putida_DLL_E4__.RAST.CDS.1308

7. glutathione disulfide reductase (GTHRD), EC 1.8.1.7
   2 Reduced glutathione + NADP+ ⇌ Oxidized glutathione + H+ + NADPH  (cytoplasm)
   Genes: Pseudomonas_putida_DLL_E4__.RAST.CDS.3935

8. Gamma-glutamyltransferase (GGTA), EC 2.3.2.2
   L-cysteinylglycine + L-glutamate → Reduced glutathione + H2O  (cytoplasm)
   Genes: Pseudomonas_putida_DLL_E4__.RAST.CDS.3465 or Pseudomonas_putida_DLL_E4__.RAST.CDS.5151

Genes: Pseudomonas_putida_DLL_E4__.RAST.CDS.3465, Pseudomonas_putida_DLL_E4__.RAST.CDS.5151, Pseudomonas_putida_DLL_E4__.RAST.CDS.1532, Pseudomonas_putida_DLL_E4__.RAST.CDS.1327, Pseudomonas_putida_DLL_E4__.RAST.CDS.1182, Pseudomonas_putida_DLL_E4__.RAST.CDS.1714, Pseudomonas_putida_DLL_E4__.RAST.CDS.1007, Pseudomonas_putida_DLL_E4__.RAST.CDS.1981, Pseudomonas_putida_DLL_E4__.RAST.CDS.245, Pseudomonas_putida_DLL_E4__.RAST.CDS.1696, Pseudomonas_putida_DLL_E4__.RAST.CDS.1308, Pseudomonas_putida_DLL_E4__.RAST.CDS.3935, Pseudomonas_putida_DLL_E4__.RAST.CDS.5509